L-ascorbate biosynthesis in Actinacidiphila guanduensis

Class: Cofactor biosynthesis. Proteins placed by automatic annotation (unreviewed entries).

Other members. Genes: SAMN05216259_112131 (A0A1H0MAD4)
